Organism: Daucus carota
Source: PlantRegMap
Method: promoter scan with the factor's binding motif, no further support

Genes with the motif in their promoter (530):
DCAR_003980, DCAR_012753, DCAR_030033, DCAR_027719, DCAR_022026, DCAR_027906, DCAR_014055, DCAR_028731, DCAR_027349, DCAR_025816, DCAR_030738, DCAR_018132, DCAR_017435, DCAR_014582, DCAR_008951, DCAR_030134, DCAR_004262, DCAR_031423, DCAR_018314, DCAR_003034, DCAR_017512, DCAR_009193, DCAR_019047, DCAR_007486, DCAR_006606,
DCAR_015337, DCAR_028528, DCAR_022970, DCAR_011785, DCAR_009874, DCAR_006828, DCAR_018668, DCAR_031227, DCAR_008239, DCAR_031008, DCAR_000868, DCAR_006641, DCAR_014548, DCAR_009723, DCAR_014506, DCAR_015691, DCAR_005925, DCAR_002792, DCAR_008675, DCAR_018509, DCAR_008286, DCAR_026806, DCAR_002736, DCAR_018582, DCAR_004714,
DCAR_032374, DCAR_021894, DCAR_022746, DCAR_016579, DCAR_026570, DCAR_012810, DCAR_026500, DCAR_026193, DCAR_030539, DCAR_031397, DCAR_004594, DCAR_009300, DCAR_019936, DCAR_013816, DCAR_026048, DCAR_003921, DCAR_019302, DCAR_016370, DCAR_026109, DCAR_008129, DCAR_011137, DCAR_026221, DCAR_001745, DCAR_021323, DCAR_023632,
DCAR_006853, DCAR_012610, DCAR_022039, DCAR_028276, DCAR_009374, DCAR_030465, DCAR_022077, DCAR_009511, DCAR_026942, DCAR_007410, DCAR_014817, DCAR_027271, DCAR_001651, DCAR_020780, DCAR_024065, DCAR_016181, DCAR_021820, DCAR_026005, DCAR_025246, DCAR_023383, DCAR_012363, DCAR_024463, DCAR_007643, DCAR_005693, DCAR_025236,
DCAR_024763, DCAR_017234, DCAR_012861, DCAR_015110, DCAR_004241, DCAR_004089, DCAR_023737, DCAR_010015, DCAR_015385, DCAR_020116, DCAR_007658, DCAR_016837, DCAR_009656, DCAR_013843, DCAR_021170, DCAR_006000, DCAR_018008, DCAR_004055, DCAR_013314, DCAR_011209, DCAR_016792, DCAR_030705, DCAR_006286, DCAR_023327, DCAR_015170,
DCAR_007816, DCAR_010349, DCAR_015570, DCAR_015927, DCAR_021005, DCAR_017352, DCAR_010841, DCAR_017394, DCAR_018297, DCAR_023185, DCAR_030468, DCAR_026875, DCAR_010037, DCAR_018036, DCAR_027815, DCAR_024075, DCAR_019072, DCAR_012824, DCAR_020245, DCAR_021738, DCAR_000091, DCAR_007316, DCAR_031789, DCAR_026253, DCAR_015821,
DCAR_019959, DCAR_020935, DCAR_013474, DCAR_015702, DCAR_010772, DCAR_031137, DCAR_003351, DCAR_025124, DCAR_020185, DCAR_007311, DCAR_031232, DCAR_006947, DCAR_019766, DCAR_018644, DCAR_002971, DCAR_005769, DCAR_009790, DCAR_013282, DCAR_021590, DCAR_017953, DCAR_021949, DCAR_012193, DCAR_026665, DCAR_013688, DCAR_013037,
DCAR_011506, DCAR_027185, DCAR_013352, DCAR_029291, DCAR_031499, DCAR_024748, DCAR_004503, DCAR_029566, DCAR_022307, DCAR_010734, DCAR_015963, DCAR_004521, DCAR_008908, DCAR_028984, DCAR_031514, DCAR_017167, DCAR_013928, DCAR_007062, DCAR_000596, DCAR_023868, DCAR_001335, DCAR_015204, DCAR_001553, DCAR_027548, DCAR_015119,
DCAR_019256, DCAR_031711, DCAR_024121, DCAR_005048, DCAR_006157, DCAR_011893, DCAR_005125, DCAR_003294, DCAR_018555, DCAR_008566, DCAR_006660, DCAR_019069, DCAR_011113, DCAR_014147, DCAR_004901, DCAR_007093, DCAR_008984, DCAR_002259, DCAR_012311, DCAR_017922, DCAR_015755, DCAR_011049, DCAR_024212, DCAR_013304, DCAR_019084,
DCAR_019949, DCAR_022428, DCAR_008349, DCAR_005137, DCAR_001622, DCAR_030289, DCAR_014384, DCAR_020269, DCAR_010553, DCAR_019219, DCAR_025675, DCAR_009932, DCAR_008551, DCAR_008029, DCAR_027412, DCAR_027792, DCAR_016603, DCAR_006160, DCAR_025870, DCAR_021887, DCAR_021017, DCAR_015519, DCAR_021581, DCAR_028361, DCAR_031056,
DCAR_018527, DCAR_023494, DCAR_019507, DCAR_003713, DCAR_009615, DCAR_027795, DCAR_030017, DCAR_018817, DCAR_012063, DCAR_013626, DCAR_012727, DCAR_013523, DCAR_024255, DCAR_026643, DCAR_029216, DCAR_031646, DCAR_001848, DCAR_011617, DCAR_026082, DCAR_011304, DCAR_019260, DCAR_016170, DCAR_012035, DCAR_012568, DCAR_019400,
DCAR_002048, DCAR_021745, DCAR_005314, DCAR_025714, DCAR_025798, DCAR_029166, DCAR_016754, DCAR_032180, DCAR_022710, DCAR_007943, DCAR_029829, DCAR_031311, DCAR_023631, DCAR_013895, DCAR_010145, DCAR_017336, DCAR_028995, DCAR_031537, DCAR_016206, DCAR_008251, DCAR_017412, DCAR_026684, DCAR_024547, DCAR_002525, DCAR_005056,
DCAR_015706, DCAR_029031, DCAR_019154, DCAR_020895, DCAR_005469, DCAR_003881, DCAR_015131, DCAR_010401, DCAR_006417, DCAR_024599, DCAR_019680, DCAR_021068, DCAR_009455, DCAR_020483, DCAR_015812, DCAR_000307, DCAR_032105, DCAR_008796, DCAR_007517, DCAR_029547, DCAR_017635, DCAR_002278, DCAR_027073, DCAR_027609, DCAR_004911,
DCAR_016483, DCAR_004729, DCAR_002575, DCAR_012457, DCAR_029220, DCAR_028942, DCAR_021430, DCAR_021542, DCAR_005562, DCAR_030895, DCAR_018759, DCAR_006669, DCAR_001300, DCAR_006106, DCAR_021762, DCAR_021508, DCAR_014036, DCAR_016912, DCAR_024584, DCAR_020296, DCAR_028170, DCAR_011105, DCAR_018828, DCAR_011293, DCAR_015327,
DCAR_019590, DCAR_023486, DCAR_028117, DCAR_015504, DCAR_013918, DCAR_008998, DCAR_027731, DCAR_014539, DCAR_010083, DCAR_011047, DCAR_009977, DCAR_004906, DCAR_022623, DCAR_032303, DCAR_030591, DCAR_024788, DCAR_020577, DCAR_007656, DCAR_008266, DCAR_006162, DCAR_001686, DCAR_014312, DCAR_025536, DCAR_019399, DCAR_030548,
DCAR_018727, DCAR_005763, DCAR_027196, DCAR_016388, DCAR_009093, DCAR_028418, DCAR_009503, DCAR_023458, DCAR_013897, DCAR_012032, DCAR_031349, DCAR_025654, DCAR_009496, DCAR_028259, DCAR_004305, DCAR_006625, DCAR_031546, DCAR_031907, DCAR_028155, DCAR_011538, DCAR_018789, DCAR_005124, DCAR_003237, DCAR_027079, DCAR_017304,
DCAR_006983, DCAR_006466, DCAR_017496, DCAR_027826, DCAR_006891, DCAR_010799, DCAR_005028, DCAR_020511, DCAR_001682, DCAR_024034, DCAR_004263, DCAR_021900, DCAR_030752, DCAR_025910, DCAR_021662, DCAR_004436, DCAR_019151, DCAR_021070, DCAR_003895, DCAR_008159, DCAR_028862, DCAR_022999, DCAR_008767, DCAR_022544, DCAR_013219,
DCAR_029370, DCAR_023361, DCAR_025174, DCAR_020189, DCAR_014229, DCAR_027758, DCAR_021198, DCAR_019868, DCAR_017827, DCAR_013180, DCAR_008076, DCAR_008853, DCAR_009173, DCAR_026388, DCAR_031818, DCAR_013207, DCAR_026625, DCAR_002805, DCAR_011812, DCAR_019527, DCAR_009532, DCAR_010695, DCAR_009442, DCAR_011975, DCAR_020114,
DCAR_006764, DCAR_011811, DCAR_022899, DCAR_019647, DCAR_025653, DCAR_014689, DCAR_031098, DCAR_030883, DCAR_000834, DCAR_023913, DCAR_028649, DCAR_004667, DCAR_009749, DCAR_020463, DCAR_008385, DCAR_006924, DCAR_002591, DCAR_018144, DCAR_031877, DCAR_003804, DCAR_023905, DCAR_031695, DCAR_021846, DCAR_007363, DCAR_002908,
DCAR_024995, DCAR_000987, DCAR_018682, DCAR_003818, DCAR_025574, DCAR_024222, DCAR_027384, DCAR_005954, DCAR_008757, DCAR_011315, DCAR_006950, DCAR_018756, DCAR_011167, DCAR_014800, DCAR_019673, DCAR_013581, DCAR_030226, DCAR_024948, DCAR_012698, DCAR_026987, DCAR_020070, DCAR_007086, DCAR_004365, DCAR_023811, DCAR_006608,
DCAR_029697, DCAR_008769, DCAR_002316, DCAR_019962, DCAR_007533, DCAR_009835, DCAR_028474, DCAR_008676, DCAR_019303, DCAR_025484, DCAR_024912, DCAR_028553, DCAR_029474, DCAR_005806, DCAR_014265, DCAR_027473, DCAR_027729, DCAR_022453, DCAR_030722, DCAR_021139, DCAR_023415, DCAR_007301, DCAR_017108, DCAR_029711, DCAR_014770,
DCAR_015653, DCAR_020537, DCAR_021166, DCAR_030191, DCAR_025423

Regulon: DCAR_010799 targets
